glycolysis > unclear/dually targeted > pyruvate kinase (PK);glycolysis > cytosolic branch > pyruvate kinase (PK);lipid metabolism
Chlamydomonas reinhardtii, MapMan bin assignment (MapMan 3, JGI v5.5)

Parent bin: glycolysis > unclear/dually targeted > pyruvate kinase (PK);glycolysis > cytosolic branch
Child terms with annotated genes: glycolysis > unclear/dually targeted > pyruvate kinase (PK);glycolysis > cytosolic branch > pyruvate kinase (PK);lipid metabolism > FA synthesis and FA elongation (1)

glycolysis > unclear/dually targeted > pyruvate kinase (PK);glycolysis > cytosolic branch > pyruvate kinase (PK);lipid metabolism > FA synthesis and FA elongation (1):
CHLRE_02g147900v5
